Organism: Capsicum annuum. Proteins placed by automatic annotation (unreviewed entries).

Sub-pathway: AMP from adenine
Step 1 of 1: adenine phosphoribosyltransferase (EC 2.4.2.7). Genes: T459_12993 (A0A1U8GC10), T459_00551 (A0A1U8GCQ8)
  AMP + diphosphate = 5-phospho-alpha-D-ribose 1-diphosphate + adenine [RHEA:16609]

Sub-pathway: AMP from adenosine
Step 1 of 1: adenosine kinase (EC 2.7.1.20). Genes: ADK1 (A0A088DAM5), T459_22607 (A0A1U8EFW0), T459_25759 (A0A1U8FGB1)
  adenosine + ATP = AMP + ADP + H(+) [RHEA:20824]

Pathway: AMP biosynthesis via salvage pathway (purine metabolism) in Capsicum annuum.
